Organism: Bacillus manliponensis. Proteins placed by automatic annotation (unreviewed entries).

Sub-pathway: (S)-lactate from pyruvate
Step 1 of 1: L-lactate dehydrogenase (EC 1.1.1.27). Genes: ldh (BAMA_16105, A0A073JSU7), ldh (BAMA_19410, A0A073K0E2), ldh (BAMA_18200, A0A073K4F5)
  (S)-lactate + NAD(+) = pyruvate + NADH + H(+) [RHEA:23444]

Pathway: pyruvate fermentation to lactate (fermentation) in Bacillus manliponensis.
